# Lysine degradation - Psychroserpens ponticola
KEGG pathway ppon00310
Organism: Psychroserpens ponticola (Prokaryotes > Bacteria > Bacteroidota > Psychroserpens)
Genes are placed on KEGG's reference pathway by orthology. The organism may not use every step.
Class: Metabolism > Amino acid metabolism

Reactions:
- Glutaryl-CoA => Crotonoyl-CoA. Glutaryl-CoA + Electron-transferring flavoprotein <=> Crotonoyl-CoA + Reduced electron-transferring flavoprotein + CO2 (R02488, EC 1.3.8.6). Catalysed by glutaryl-CoA dehydrogenase: MUN68_015030.
- Acetoacetyl-CoA => Acetyl-CoA. 2 Acetyl-CoA <=> CoA + Acetoacetyl-CoA (R00238, EC 2.3.1.9). Catalysed by acetyl-CoA C-acetyltransferase: MUN68_009880.
- L-2-Aminoadipate 6-semialdehyde <=> L-2-Aminoadipate (R13037). Catalysed by L-aminoadipate-semialdehyde dehydrogenase: MUN68_017620.
- [Dihydrolipoyllysine-residue succinyltransferase] S-glutaryldihydrolipoyllysine => Glutaryl-CoA. Glutaryl-CoA + Enzyme N6-(dihydrolipoyl)lysine <=> CoA + [Dihydrolipoyllysine-residue succinyltransferase] S-glutaryldihydrolipoyllysine (R02571, EC 2.3.1.61). Catalysed by 2-oxoglutarate dehydrogenase E2 component (dihydrolipoamide succinyltransferase): odhB (MUN68_000235), MUN68_001595, MUN68_012830.
- Enzyme N6-(dihydrolipoyl)lysine => Enzyme N6-(lipoyl)lysine. Enzyme N6-(dihydrolipoyl)lysine + NAD+ <=> Enzyme N6-(lipoyl)lysine + NADH + H+ (R07618, EC 1.8.1.4). Catalysed by dihydrolipoyl dehydrogenase: lpdA (MUN68_005950), lpdA (MUN68_010255).
- 4-Trimethylammoniobutanal => 4-Trimethylammoniobutanoate. 4-Trimethylammoniobutanal + NAD+ + H2O <=> 4-Trimethylammoniobutanoate + NADH + H+ (R03283, EC 1.2.1.3). Catalysed by aldehyde dehydrogenase (NAD+): MUN68_000640, MUN68_010430.
